GMP biosynthesis in Branchiibius hedensis

Class: Purine metabolism. Proteins placed by automatic annotation (unreviewed entries).

Sub-pathway: GMP from XMP (L-Gln route)
Step 1 of 1: GMP synthase (glutamine-hydrolyzing) (EC 6.3.5.2). Genes: guaA (SAMN04489750_2320, A0A2Y8ZYK5)
  XMP + L-glutamine + ATP + H2O = GMP + L-glutamate + AMP + diphosphate + 2 H(+) [RHEA:11680]
